EMBL GEMs Sinomonas mesophila MPKL 26: Membrane bioenergetics
Organism: Sinomonas mesophila MPKL 26
3 reactions and 1 gene.
The model file names no subsystems; reactions are grouped by the subsystem or pathway that their identifiers have in BiGG, VMH, KEGG or MetaCyc, so a group may be only a fragment of its pathway.

reaction | equation | compartment | EC | gene rule | PMID
FMNRy: FMN reductase  NADPH dependent | FMN + H+ + NADPH -> NADP+ + Flavin mononucleotide reduced | cytosol | - | - | -
NADH4: NADH dehydrogenase  Menaquinone 7  no proton | H+ + NADH + Menaquinone 7 -> NAD+ + Menaquinol 7 | cytosol | - | WP_077488915.1 | -
NTR3B: Nitrate reductase | 2 H+ [cytosol] + Nitrate [cytosol] + Menaquinol 7 [cytosol] -> H2O [cytosol] + Nitrite [cytosol] + 2 H+ [extracellular space] + Menaquinone 7 [cytosol] | several | - | - | -